External stimuli response > gravity > sensing and signalling > transcription factor (SCR)
Durio zibethinus, MapMan bin assignment (PLAZA 5.0)

Identifier: 26.3.1.5
Parent bin: External stimuli response > gravity > sensing and signalling

Genes assigned to this bin (1):
- Duzib268G0851
